Glycerophospholipid metabolism in Ruminococcus flavefaciens 007c

Class: Membrane lipid metabolism. Proteins placed by automatic annotation (unreviewed entries).

Member: glycerol-3-phosphate dehydrogenase [NAD(P)(+)] (EC 1.1.1.94); glycerol-3-phosphate dehydrogenase (NAD(+)) (EC 1.1.1.8). Genes: gpsA (RF007C_06820, W7UYA1)
  sn-glycerol 3-phosphate + NAD(+) = dihydroxyacetone phosphate + NADH + H(+) [RHEA:11092]
  sn-glycerol 3-phosphate + NADP(+) = dihydroxyacetone phosphate + NADPH + H(+) [RHEA:11096]
